Organism: Eudyptes sclateri. Proteins placed by automatic annotation (unreviewed entries).

Member: heparosan-N-sulfate-glucuronate 5-epimerase (EC 5.1.3.17). Genes: Glce (FQV14_0014378, A0A8J4J7G1)
  [heparosan-N-sulfate](n) = [heparan-N-sulfate](n) [RHEA:20197]
Member: [heparan sulfate]-glucosamine N-sulfotransferase (EC 2.8.2.8). Genes: NDST1 (FQV14_0004415, A0A8J4JHK5)
  alpha-D-glucosaminyl-[heparan sulfate](n) + 3'-phosphoadenylyl sulfate = N-sulfo-alpha-D-glucosaminyl-[heparan sulfate](n) + adenosine 3',5'-bisphosphate + 2 H(+) [RHEA:21980]
Other members. Genes: NDST4 (FQV14_0001269, A0A8J4JLV0), NDST2 (FQV14_0008389, A0A8J4JSK8)

Pathway: heparin biosynthesis (glycan metabolism) in Eudyptes sclateri.
